A KEGG organism pathway
Organism: Chthonomonas calidirosea (Prokaryotes > Bacteria > Armatimonadota > Chthonomonas)
The steps and any description are KEGG's general ones. This genome's genes are matched to them by orthology.

## Reactions
  3-[(3aS,4S,5R,7aS)-5-Hydroxy-7a-methyl-1-oxooctahydro-1H-inden-4-yl]-3-oxopropanoyl-CoA => Acetyl-CoA + (3aS,4S,5R,7aS)-5-Hydroxy-7a-methyl-1-oxooctahydro-1H-indene-4-carboxyl-CoA. 3-[(3aS,4S,5R,7aS)-5-Hydroxy-7a-methyl-1-oxooctahydro-1H-inden-4-yl]-3-oxopropanoyl-CoA + CoA <=> (3aS,4S,5R,7aS)-5-Hydroxy-7a-methyl-1-oxooctahydro-1H-indene-4-carboxyl-CoA + Acetyl-CoA (R13479, EC 2.3.1.16). Catalysed by acetyl-CoA acyltransferase: CCALI_02776.
  9-Carboxy-6-methyl-3,7-dioxononanoyl-CoA => Acetyl-CoA + 7-Carboxy-4-methyl-5-oxoheptanoyl-CoA. 9-Carboxy-6-methyl-3,7-dioxononanoyl-CoA + CoA <=> 7-Carboxy-4-methyl-5-oxoheptanoyl-CoA + Acetyl-CoA (R13483, EC 2.3.1.16). Catalysed by acetyl-CoA acyltransferase: CCALI_02776.
  3,24-Dioxocholest-4-en-26-oyl-CoA => Propanoyl-CoA + 3-Oxochol-4-en-24-oyl-CoA. 3,24-Dioxocholest-4-en-26-oyl-CoA + CoA <=> 3-Oxochol-4-en-24-oyl-CoA + Propanoyl-CoA (R13467, EC 2.3.1.16). Catalysed by acetyl-CoA acyltransferase: CCALI_02776.
  3,22-Dioxochol-4-en-24-oyl-CoA => Acetyl-CoA + 3-Oxopregnene-20-carboxyl-CoA. 3,22-Dioxochol-4-en-24-oyl-CoA + CoA <=> 3-Oxopregnene-20-carboxyl-CoA + Acetyl-CoA (R13471, EC 2.3.1.16). Catalysed by acetyl-CoA acyltransferase: CCALI_02776.

The pathway described above: Steroid degradation - Chthonomonas calidirosea
KEGG pathway ccz00984
Class: Metabolism > Xenobiotics biodegradation and metabolism
